Regulon: L484_009796 targets
Species: Morus notabilis
Database: PlantRegMap
Method: promoter motif matches that lie in conserved elements or pass the FunTFBS conservation filter

Targets with a functional binding site (FunTFBS) (381):
CDPK-related, CTD, hypothetical, L484_000706, L484_000812, L484_000975, L484_001066, L484_001091, L484_001099, L484_001164, L484_001257, L484_001538, L484_001590, L484_001609, L484_001658, L484_001659, L484_001690, L484_001692, L484_001702, L484_001909, L484_001920, L484_001931, L484_002010, L484_002011, L484_002208,
L484_002336, L484_002384, L484_002424, L484_002467, L484_002504, L484_002542, L484_002543, L484_002593, L484_002636, L484_002688, L484_002755, L484_002762, L484_002888, L484_002931, L484_003036, L484_003102, L484_003103, L484_003142, L484_003174, L484_003175, L484_003201, L484_003212, L484_003213, L484_003327, L484_003462,
L484_003464, L484_003557, L484_003698, L484_003725, L484_004036, L484_004090, L484_004241, L484_004313, L484_004381, L484_004426, L484_004460, L484_004652, L484_004699, L484_004823, L484_004886, L484_004893, L484_004916, L484_005017, L484_005082, L484_005271, L484_005344, L484_005354, L484_005470, L484_005519, L484_005637,
L484_005698, L484_005706, L484_005707, L484_005803, L484_005849, L484_005874, L484_005913, L484_006152, L484_006244, L484_006401, L484_006665, L484_006666, L484_006667, L484_006813, L484_006845, L484_006906, L484_006996, L484_007123, L484_007175, L484_007187, L484_007188, L484_007272, L484_007402, L484_007477, L484_007559,
L484_007573, L484_007721, L484_007752, L484_007790, L484_008028, L484_008033, L484_008236, L484_008299, L484_008331, L484_008339, L484_008346, L484_008393, L484_008582, L484_008628, L484_008681, L484_008758, L484_008795, L484_008798, L484_008845, L484_008927, L484_008954, L484_008997, L484_009077, L484_009089, L484_009090,
L484_009127, L484_009555, L484_009600, L484_009682, L484_009780, L484_009796, L484_009816, L484_009860, L484_009889, L484_009893, L484_009923, L484_010018, L484_010037, L484_010089, L484_010142, L484_010261, L484_010318, L484_010357, L484_010389, L484_010401, L484_010430, L484_010438, L484_010508, L484_010965, L484_011064,
L484_011199, L484_011217, L484_011243, L484_011268, L484_011276, L484_011430, L484_011562, L484_011781, L484_011891, L484_011931, L484_012159, L484_012317, L484_012390, L484_012460, L484_012646, L484_012829, L484_012841, L484_012914, L484_013350, L484_013391, L484_013569, L484_013607, L484_013608, L484_013678, L484_013718,
L484_013774, L484_013881, L484_013956, L484_014007, L484_014306, L484_014314, L484_014377, L484_014458, L484_014528, L484_014778, L484_014803, L484_014910, L484_014914, L484_014940, L484_014958, L484_014971, L484_015072, L484_015075, L484_015149, L484_015198, L484_015203, L484_015294, L484_015376, L484_015485, L484_015486,
L484_015489, L484_015572, L484_015698, L484_015828, L484_015839, L484_015840, L484_015920, L484_016028, L484_016180, L484_016311, L484_016325, L484_016451, L484_016561, L484_016594, L484_016636, L484_016656, L484_016716, L484_016797, L484_016958, L484_017075, L484_017078, L484_017085, L484_017087, L484_017176, L484_017240,
L484_017264, L484_017268, L484_017327, L484_017330, L484_017459, L484_017617, L484_017740, L484_017767, L484_017862, L484_017970, L484_018097, L484_018150, L484_018257, L484_018370, L484_018405, L484_018520, L484_018526, L484_018625, L484_018651, L484_018677, L484_018886, L484_018996, L484_019040, L484_019164, L484_019211,
L484_019446, L484_019613, L484_019631, L484_019696, L484_019751, L484_019764, L484_019765, L484_019788, L484_019866, L484_019944, L484_019980, L484_019992, L484_020066, L484_020155, L484_020222, L484_020260, L484_020287, L484_020353, L484_020372, L484_020422, L484_020440, L484_020442, L484_020507, L484_020560, L484_020561,
L484_020602, L484_020629, L484_020732, L484_020953, L484_021067, L484_021107, L484_021302, L484_021311, L484_021576, L484_021589, L484_021632, L484_021682, L484_021742, L484_021840, L484_021951, L484_021955, L484_021959, L484_022144, L484_022149, L484_022164, L484_022171, L484_022211, L484_022279, L484_022414, L484_022449,
L484_022453, L484_022471, L484_022519, L484_022585, L484_022615, L484_022621, L484_022799, L484_023149, L484_023168, L484_023356, L484_023364, L484_023365, L484_023456, L484_023516, L484_023603, L484_023806, L484_023923, L484_023978, L484_024009, L484_024067, L484_024146, L484_024151, L484_024183, L484_024213, L484_024217,
L484_024240, L484_024401, L484_024539, L484_024646, L484_024741, L484_024827, L484_024828, L484_024883, L484_024972, L484_024977, L484_025004, L484_025079, L484_025110, L484_025287, L484_025418, L484_025580, L484_025691, L484_025758, L484_025759, L484_025794, L484_025836, L484_025942, L484_026015, L484_026038, L484_026061,
L484_026201, L484_026272, L484_026284, L484_026334, L484_026363, L484_026571, L484_026624, L484_026809, L484_026909, L484_027023, L484_027028, L484_027065, L484_027110, L484_027254, L484_027299, L484_027321, L484_027324, L484_027334, L484_027336, L484_027350, L484_027359, L484_027417, L484_027457, L484_027496, L484_027531,
L484_027537, L484_027648, L484_027679, L484_027767, L484_027812, L484_027826

Targets with a motif in a conserved element (1294):
Aquaporin Hydroxycinnamoyl-Coenzyme L484_000651 L484_000727 L484_000754 L484_000784 L484_000786 L484_000794 L484_000808 L484_000818 L484_000827 L484_000843 L484_000914 L484_000918 L484_001001 L484_001017 L484_001081 L484_001086 L484_001165 L484_001199 L484_001222 L484_001285 L484_001331 L484_001353 L484_001379
L484_001395 L484_001456 L484_001468 L484_001630 L484_001631 L484_001632 L484_001636 L484_001678 L484_001701 L484_001713 L484_001722 L484_001727 L484_001731 L484_001740 L484_001758 L484_001776 L484_001777 L484_001863 L484_001866 L484_001891 L484_001892 L484_001912 L484_001930 L484_001933 L484_001945
L484_001947 L484_001959 L484_001979 L484_002015 L484_002027 L484_002045 L484_002046 L484_002049 L484_002064 L484_002108 L484_002183 L484_002221 L484_002225 L484_002226 L484_002274 L484_002277 L484_002285 L484_002311 L484_002343 L484_002350 L484_002379 L484_002382 L484_002390 L484_002396 L484_002401
L484_002415 L484_002436 L484_002439 L484_002449 L484_002460 L484_002465 L484_002474 L484_002486 L484_002544 L484_002572 L484_002581 L484_002590 L484_002595 L484_002597 L484_002600 L484_002681 L484_002689 L484_002728 L484_002741 L484_002776 L484_002791 L484_002832 L484_002855 L484_002856 L484_002878
L484_002890 L484_002891 L484_002901 L484_002922 L484_002986 L484_002999 L484_003001 L484_003004 L484_003010 L484_003042 L484_003064 L484_003090 L484_003121 L484_003145 L484_003165 L484_003244 L484_003246 L484_003254 L484_003258 L484_003287 L484_003329 L484_003360 L484_003379 L484_003412 L484_003438
L484_003440 L484_003449 L484_003458 L484_003461 L484_003489 L484_003536 L484_003546 L484_003569 L484_003577 L484_003670 L484_003680 L484_003684 L484_003738 L484_003739 L484_003747 L484_003776 L484_003781 L484_003809 L484_003820 L484_003821 L484_003831 L484_003849 L484_003854 L484_003915 L484_003956
L484_003960 L484_003965 L484_003974 L484_004034 L484_004069 L484_004092 L484_004138 L484_004166 L484_004205 L484_004230 L484_004279 L484_004344 L484_004349 L484_004364 L484_004435 L484_004439 L484_004443 L484_004465 L484_004484 L484_004497 L484_004515 L484_004547 L484_004581 L484_004617 L484_004618
L484_004655 L484_004660 L484_004664 L484_004690 L484_004738 L484_004766 L484_004803 L484_004831 L484_004852 L484_004853 L484_004859 L484_004946 L484_004986 L484_004995 L484_005027 L484_005036 L484_005058 L484_005073 L484_005098 L484_005120 L484_005141 L484_005145 L484_005156 L484_005157 L484_005164
L484_005169 L484_005198 L484_005210 L484_005213 L484_005229 L484_005234 L484_005236 L484_005243 L484_005272 L484_005286 L484_005308 L484_005321 L484_005330 L484_005350 L484_005381 L484_005386 L484_005392 L484_005425 L484_005441 L484_005444 L484_005504 L484_005506 L484_005514 L484_005528 L484_005541
L484_005552 L484_005557 L484_005558 L484_005563 L484_005567 L484_005582 L484_005583 L484_005589 L484_005636 L484_005666 L484_005671 L484_005684 L484_005722 L484_005732 L484_005773 L484_005776 L484_005779 L484_005805 L484_005857 L484_005900 L484_005927 L484_005931 L484_005975 L484_005995 L484_006014
L484_006047 L484_006058 L484_006064 L484_006102 L484_006164 L484_006184 L484_006189 L484_006217 L484_006254 L484_006269 L484_006291 L484_006305 L484_006389 L484_006490 L484_006495 L484_006499 L484_006545 L484_006546 L484_006603 L484_006610 L484_006626 L484_006627 L484_006651 L484_006680 L484_006686
L484_006688 L484_006696 L484_006701 L484_006738 L484_006744 L484_006755 L484_006785 L484_006790 L484_006843 L484_006847 L484_006908 L484_006943 L484_006986 L484_006999 L484_007030 L484_007037 L484_007038 L484_007083 L484_007085 L484_007110 L484_007145 L484_007152 L484_007155 L484_007156 L484_007158
L484_007162 L484_007197 L484_007204 L484_007210 L484_007222 L484_007231 L484_007235 L484_007277 L484_007339 L484_007351 L484_007352 L484_007376 L484_007410 L484_007411 L484_007436 L484_007440 L484_007459 L484_007467 L484_007470 L484_007475 L484_007532 L484_007535 L484_007538 L484_007586 L484_007590
L484_007649 L484_007651 L484_007653 L484_007675 L484_007677 L484_007678 L484_007682 L484_007685 L484_007697 L484_007698 L484_007702 L484_007712 L484_007722 L484_007757 L484_007762 L484_007784 L484_007826 L484_007843 L484_007852 L484_007858 L484_007872 L484_007909 L484_007922 L484_007950 L484_007966
L484_007993 L484_007994 L484_008001 L484_008004 L484_008011 L484_008019 L484_008063 L484_008107 L484_008115 L484_008161 L484_008165 L484_008175 L484_008197 L484_008241 L484_008293 L484_008295 L484_008304 L484_008360 L484_008376 L484_008412 L484_008457 L484_008460 L484_008499 L484_008508 L484_008510
L484_008541 L484_008643 L484_008659 L484_008699 L484_008749 L484_008827 L484_008829 L484_008863 L484_008873 L484_008875 L484_008895 L484_008907 L484_008908 L484_008933 L484_008938 L484_008946 L484_008990 L484_009010 L484_009011 L484_009013 L484_009041 L484_009057 L484_009109 L484_009130 L484_009132
L484_009133 L484_009151 L484_009174 L484_009208 L484_009209 L484_009210 L484_009213 L484_009214 L484_009267 L484_009268 L484_009272 L484_009281 L484_009294 L484_009305 L484_009357 L484_009370 L484_009375 L484_009398 L484_009422 L484_009438 L484_009443 L484_009496 L484_009515 L484_009539 L484_009544
L484_009552 L484_009556 L484_009567 L484_009601 L484_009621 L484_009622 L484_009625 L484_009727 L484_009729 L484_009734 L484_009759 L484_009795 L484_009820 L484_009822 L484_009836 L484_009900 L484_009941 L484_009948 L484_009954 L484_009960 L484_009964 L484_009966 L484_009974 L484_009989 L484_010024
L484_010059 L484_010091 L484_010097 L484_010098 L484_010102 L484_010103 L484_010166 L484_010181 L484_010198 L484_010231 L484_010245 L484_010286 L484_010287 L484_010321 L484_010330 L484_010334 L484_010340 L484_010345 L484_010352 L484_010370 L484_010390 L484_010396 L484_010402 L484_010403 L484_010420
L484_010511 L484_010513 L484_010521 L484_010540 L484_010568 L484_010671 L484_010707 L484_010711 L484_010719 L484_010745 L484_010791 L484_010813 L484_010852 L484_010853 L484_010863 L484_010871 L484_010886 L484_010899 L484_010922 L484_010945 L484_010947 L484_010958 L484_010972 L484_010976 L484_010979
L484_011007 L484_011016 L484_011050 L484_011054 L484_011066 L484_011069 L484_011081 L484_011094 L484_011098 L484_011134 L484_011151 L484_011179 L484_011194 L484_011231 L484_011241 L484_011275 L484_011277 L484_011280 L484_011293 L484_011296 L484_011302 L484_011304 L484_011320 L484_011325 L484_011326
L484_011465 L484_011503 L484_011512 L484_011554 L484_011578 L484_011607 L484_011625 L484_011655 L484_011660 L484_011678 L484_011693 L484_011734 L484_011736 L484_011774 L484_011796 L484_011804 L484_011809 L484_011814 L484_011815 L484_011845 L484_011888 L484_011901 L484_011929 L484_012016 L484_012041
L484_012086 L484_012099 L484_012103 L484_012116 L484_012118 L484_012160 L484_012180 L484_012237 L484_012248 L484_012249 L484_012261 L484_012272 L484_012278 L484_012281 L484_012306 L484_012336 L484_012355 L484_012356 L484_012365 L484_012405 L484_012415 L484_012452 L484_012470 L484_012479 L484_012524
L484_012532 L484_012543 L484_012551 L484_012555 L484_012559 L484_012583 L484_012619 L484_012629 L484_012648 L484_012662 L484_012766 L484_012799 L484_012839 L484_012842 L484_012870 L484_012932 L484_012951 L484_012967 L484_013005 L484_013016 L484_013042 L484_013045 L484_013051 L484_013070 L484_013106
L484_013138 L484_013152 L484_013163 L484_013172 L484_013190 L484_013195 L484_013235 L484_013248 L484_013300 L484_013308 L484_013312 L484_013349 L484_013363 L484_013377 L484_013404 L484_013420 L484_013448 L484_013462 L484_013497 L484_013527 L484_013570 L484_013581 L484_013616 L484_013619 L484_013620
L484_013654 L484_013683 L484_013749 L484_013751 L484_013775 L484_013778 L484_013784 L484_013786 L484_013857 L484_013908 L484_013919 L484_013949 L484_013984 L484_014029 L484_014055 L484_014057 L484_014183 L484_014195 L484_014213 L484_014223 L484_014304 L484_014375 L484_014395 L484_014403 L484_014419
L484_014422 L484_014444 L484_014445 L484_014456 L484_014463 L484_014470 L484_014487 L484_014490 L484_014494 L484_014499 L484_014544 L484_014547 L484_014555 L484_014569 L484_014607 L484_014611 L484_014612 L484_014620 L484_014621 L484_014667 L484_014748 L484_014757 L484_014796 L484_014800 L484_014809
L484_014814 L484_014942 L484_014991 L484_015038 L484_015046 L484_015058 L484_015067 L484_015070 L484_015073 L484_015078 L484_015092 L484_015102 L484_015122 L484_015123 L484_015129 L484_015141 L484_015170 L484_015178 L484_015209 L484_015306 L484_015310 L484_015321 L484_015324 L484_015341 L484_015342
L484_015364 L484_015373 L484_015377 L484_015387 L484_015413 L484_015442 L484_015458 L484_015502 L484_015613 L484_015657 L484_015673 L484_015699 L484_015714 L484_015749 L484_015758 L484_015780 L484_015814 L484_015821 L484_015835 L484_015854 L484_015864 L484_015869 L484_015907 L484_015950 L484_015984
L484_016031 L484_016094 L484_016098 L484_016106 L484_016256 L484_016259 L484_016292 L484_016306 L484_016307 L484_016314 L484_016321 L484_016334 L484_016408 L484_016411 L484_016413 L484_016431 L484_016432 L484_016433 L484_016499 L484_016508 L484_016524 L484_016526 L484_016535 L484_016540 L484_016546
L484_016578 L484_016588 L484_016614 L484_016665 L484_016668 L484_016677 L484_016678 L484_016680 L484_016685 L484_016686 L484_016695 L484_016722 L484_016762 L484_016795 L484_016816 L484_016838 L484_016882 L484_016894 L484_016903 L484_016916 L484_016926 L484_016929 L484_016931 L484_016955 L484_016965
L484_017067 L484_017068 L484_017081 L484_017092 L484_017116 L484_017121 L484_017122 L484_017132 L484_017152 L484_017157 L484_017186 L484_017191 L484_017205 L484_017210 L484_017239 L484_017259 L484_017271 L484_017320 L484_017358 L484_017368 L484_017387 L484_017418 L484_017442 L484_017463 L484_017466
L484_017467 L484_017511 L484_017512 L484_017530 L484_017551 L484_017588 L484_017603 L484_017611 L484_017613 L484_017626 L484_017655 L484_017691 L484_017693 L484_017709 L484_017710 L484_017721 L484_017727 L484_017764 L484_017765 L484_017768 L484_017819 L484_017833 L484_017844 L484_017847 L484_017853
L484_017874 L484_017879 L484_017885 L484_017888 L484_017890 L484_017976 L484_018031 L484_018041 L484_018077 L484_018078 L484_018093 L484_018096 L484_018127 L484_018141 L484_018149 L484_018163 L484_018221 L484_018223 L484_018227 L484_018228 L484_018273 L484_018365 L484_018424 L484_018427 L484_018429
L484_018430 L484_018444 L484_018464 L484_018473 L484_018485 L484_018490 L484_018575 L484_018576 L484_018581 L484_018616 L484_018618 L484_018619 L484_018621 L484_018683 L484_018684 L484_018712 L484_018723 L484_018748 L484_018772 L484_018773 L484_018816 L484_018844 L484_018856 L484_018887 L484_018942
L484_018976 L484_018982 L484_018985 L484_018988 L484_018997 L484_019003 L484_019004 L484_019029 L484_019050 L484_019105 L484_019129 L484_019150 L484_019161 L484_019178 L484_019227 L484_019274 L484_019319 L484_019367 L484_019398 L484_019521 L484_019523 L484_019532 L484_019538 L484_019554 L484_019576
L484_019584 L484_019591 L484_019633 L484_019637 L484_019652 L484_019700 L484_019705 L484_019749 L484_019767 L484_019770 L484_019772 L484_019785 L484_019849 L484_019861 L484_019870 L484_019878 L484_019940 L484_019979 L484_019984 L484_020019 L484_020057 L484_020078 L484_020133 L484_020151 L484_020188
L484_020215 L484_020250 L484_020276 L484_020280 L484_020302 L484_020303 L484_020322 L484_020324 L484_020331 L484_020333 L484_020347 L484_020355 L484_020375 L484_020376 L484_020377 L484_020412 L484_020413 L484_020425 L484_020504 L484_020505 L484_020515 L484_020516 L484_020517 L484_020536 L484_020555
L484_020600 L484_020609 L484_020636 L484_020675 L484_020688 L484_020731 L484_020763 L484_020766 L484_020799 L484_020853 L484_020930 L484_020934 L484_020937 L484_021000 L484_021023 L484_021065 L484_021070 L484_021121 L484_021128 L484_021134 L484_021140 L484_021182 L484_021189 L484_021195 L484_021279
L484_021287 L484_021289 L484_021301 L484_021320 L484_021321 L484_021420 L484_021459 L484_021500 L484_021568 L484_021585 L484_021627 L484_021634 L484_021645 L484_021646 L484_021653 L484_021675 L484_021702 L484_021772 L484_021796 L484_021805 L484_021852 L484_021854 L484_021893 L484_021910 L484_021923
L484_021928 L484_021961 L484_021962 L484_021976 L484_021989 L484_022003 L484_022033 L484_022051 L484_022075 L484_022090 L484_022156 L484_022183 L484_022184 L484_022206 L484_022224 L484_022286 L484_022304 L484_022323 L484_022327 L484_022328 L484_022331 L484_022334 L484_022336 L484_022355 L484_022362
L484_022431 L484_022436 L484_022445 L484_022447 L484_022454 L484_022455 L484_022459 L484_022460 L484_022467 L484_022506 L484_022514 L484_022548 L484_022578 L484_022581 L484_022583 L484_022624 L484_022675 L484_022681 L484_022747 L484_022752 L484_022758 L484_022768 L484_022772 L484_022832 L484_022841
L484_022857 L484_022880 L484_022890 L484_022897 L484_022926 L484_022933 L484_022934 L484_022961 L484_022964 L484_022968 L484_022980 L484_023006 L484_023091 L484_023142 L484_023156 L484_023210 L484_023220 L484_023229 L484_023264 L484_023279 L484_023301 L484_023313 L484_023314 L484_023318 L484_023337
L484_023349 L484_023393 L484_023437 L484_023440 L484_023488 L484_023493 L484_023507 L484_023513 L484_023518 L484_023520 L484_023563 L484_023584 L484_023588 L484_023640 L484_023669 L484_023685 L484_023686 L484_023696 L484_023769 L484_023790 L484_023823 L484_023877 L484_023896 L484_023898 L484_023907
L484_023937 L484_023950 L484_023952 L484_023980 L484_023987 L484_024069 L484_024076 L484_024086 L484_024124 L484_024193 L484_024230 L484_024256 L484_024328 L484_024336 L484_024369 L484_024371 L484_024373 L484_024378 L484_024391 L484_024399 L484_024405 L484_024430 L484_024454 L484_024460 L484_024467
L484_024469 L484_024476 L484_024507 L484_024511 L484_024515 L484_024527 L484_024569 L484_024621 L484_024630 L484_024632 L484_024657 L484_024696 L484_024767 L484_024784 L484_024837 L484_024844 L484_024874 L484_024878 L484_024922 L484_024952 L484_024979 L484_024980 L484_024986 L484_025029 L484_025036
L484_025074 L484_025132 L484_025161 L484_025171 L484_025200 L484_025292 L484_025322 L484_025387 L484_025404 L484_025421 L484_025432 L484_025437 L484_025449 L484_025461 L484_025476 L484_025483 L484_025526 L484_025591 L484_025601 L484_025637 L484_025665 L484_025682 L484_025690 L484_025693 L484_025694
L484_025706 L484_025732 L484_025737 L484_025750 L484_025754 L484_025755 L484_025789 L484_025795 L484_025811 L484_025845 L484_025860 L484_025870 L484_025883 L484_025951 L484_025971 L484_025980 L484_026000 L484_026006 L484_026040 L484_026079 L484_026088 L484_026110 L484_026198 L484_026204 L484_026255
L484_026265 L484_026270 L484_026278 L484_026285 L484_026287 L484_026291 L484_026295 L484_026321 L484_026341 L484_026393 L484_026398 L484_026410 L484_026418 L484_026523 L484_026530 L484_026545 L484_026563 L484_026570 L484_026578 L484_026584 L484_026593 L484_026614 L484_026619 L484_026626 L484_026632
L484_026638 L484_026646 L484_026653 L484_026660 L484_026671 L484_026700 L484_026709 L484_026821 L484_026840 L484_026847 L484_026875 L484_026917 L484_026973 L484_026981 L484_026986 L484_026988 L484_026993 L484_027008 L484_027012 L484_027074 L484_027081 L484_027123 L484_027132 L484_027166 L484_027170
L484_027187 L484_027235 L484_027260 L484_027263 L484_027274 L484_027366 L484_027389 L484_027404 L484_027435 L484_027438 L484_027470 L484_027477 L484_027479 L484_027495 L484_027524 L484_027548 L484_027586 L484_027588 L484_027628 L484_027640 L484_027711 L484_027735 L484_027773 L484_027784 L484_027796
L484_027817 L484_027821 L484_027824 L484_027845 L484_027852 L484_027933 L484_027954 L484_027978 L484_027995 L484_028018 L484_028019 L484_028036 L484_028048 L484_028074 L484_028086 L484_028100 Probable Protein Uncharacterized
